Organism: Musa acuminata
Source: PlantRegMap
Method: promoter scan with the factor's binding motif, no further support

Genes with the motif in their promoter (977):
GSMUA_Achr10G03170_001, GSMUA_Achr11G03300_001, GSMUA_Achr2G16350_001, GSMUA_Achr3G14300_001, GSMUA_Achr6G35460_001, GSMUA_Achr4G23210_001, GSMUA_Achr4G08230_001, GSMUA_Achr5G28690_001, GSMUA_Achr4G31020_001, GSMUA_Achr6G34620_001, GSMUA_Achr1G07230_001, GSMUA_Achr6G18880_001, GSMUA_Achr8G29090_001, GSMUA_Achr3G26920_001, GSMUA_Achr7G25670_001, GSMUA_AchrUn_randomG08680_001, GSMUA_Achr10G15520_001, GSMUA_AchrUn_randomG14150_001, GSMUA_Achr3G14000_001, GSMUA_Achr8G08390_001, GSMUA_Achr3G01760_001, GSMUA_Achr10G13250_001, GSMUA_Achr9G29690_001, GSMUA_Achr8G32410_001, GSMUA_AchrUn_randomG14780_001,
GSMUA_Achr5G13650_001, GSMUA_Achr9G28490_001, GSMUA_Achr7G24850_001, GSMUA_Achr7G01110_001, GSMUA_Achr3G30860_001, GSMUA_Achr2G00360_001, GSMUA_Achr5G01200_001, GSMUA_Achr10G23520_001, GSMUA_Achr5G11600_001, GSMUA_AchrUn_randomG11000_001, GSMUA_Achr8G09260_001, GSMUA_Achr5G02120_001, GSMUA_Achr11G03420_001, GSMUA_Achr9G12460_001, GSMUA_Achr9G16860_001, GSMUA_Achr1G24590_001, GSMUA_Achr10G03740_001, GSMUA_Achr6G19550_001, GSMUA_Achr5G18170_001, GSMUA_Achr4G09050_001, GSMUA_Achr11G00020_001, GSMUA_Achr3G19970_001, GSMUA_Achr7G03640_001, GSMUA_Achr8G07810_001, GSMUA_Achr5G01550_001,
GSMUA_Achr3G04770_001, GSMUA_Achr7G16140_001, GSMUA_Achr7G25360_001, GSMUA_Achr7G23840_001, GSMUA_Achr9G26770_001, GSMUA_Achr8G16950_001, GSMUA_Achr1G09980_001, GSMUA_Achr6G21610_001, GSMUA_Achr7G08450_001, GSMUA_Achr10G25950_001, GSMUA_Achr3G09990_001, GSMUA_Achr9G14560_001, GSMUA_Achr7G13470_001, GSMUA_Achr7G00820_001, GSMUA_Achr3G19960_001, GSMUA_Achr10G03910_001, GSMUA_Achr5G21300_001, GSMUA_Achr8G19110_001, GSMUA_Achr3G01570_001, GSMUA_Achr6G02760_001, GSMUA_Achr2G19080_001, GSMUA_Achr4G22250_001, GSMUA_Achr3G02780_001, GSMUA_Achr9G05670_001, GSMUA_Achr7G09100_001,
GSMUA_Achr3G24780_001, GSMUA_Achr4G20510_001, GSMUA_Achr11G24380_001, GSMUA_Achr7G20460_001, GSMUA_Achr2G12940_001, GSMUA_Achr3G10470_001, GSMUA_Achr11G06330_001, GSMUA_Achr3G17210_001, GSMUA_Achr2G16580_001, GSMUA_Achr8G04060_001, GSMUA_Achr1G04260_001, GSMUA_Achr5G27900_001, GSMUA_Achr10G07610_001, GSMUA_Achr6G09000_001, GSMUA_Achr2G16630_001, GSMUA_Achr8G10260_001, GSMUA_Achr2G12200_001, GSMUA_Achr11G16300_001, GSMUA_Achr3G04310_001, GSMUA_Achr10G20640_001, GSMUA_Achr6G03990_001, GSMUA_AchrUn_randomG08750_001, GSMUA_Achr10G23050_001, GSMUA_Achr9G27190_001, GSMUA_AchrUn_randomG25590_001,
GSMUA_Achr10G25300_001, GSMUA_Achr9G14540_001, GSMUA_Achr9G26430_001, GSMUA_Achr8G18380_001, GSMUA_Achr3G25580_001, GSMUA_Achr3G01840_001, GSMUA_Achr5G13850_001, GSMUA_Achr5G16500_001, GSMUA_Achr6G32380_001, GSMUA_Achr1G21070_001, GSMUA_Achr7G01150_001, GSMUA_Achr4G10090_001, GSMUA_Achr5G17600_001, GSMUA_Achr5G01010_001, GSMUA_AchrUn_randomG00960_001, GSMUA_Achr4G17120_001, GSMUA_Achr5G09220_001, GSMUA_Achr10G27360_001, GSMUA_Achr3G30940_001, GSMUA_AchrUn_randomG17770_001, GSMUA_Achr9G28650_001, GSMUA_Achr1G14120_001, GSMUA_Achr5G10430_001, GSMUA_Achr10G21240_001, GSMUA_Achr2G12660_001,
GSMUA_Achr4G24320_001, GSMUA_Achr10G21230_001, GSMUA_Achr8G29100_001, GSMUA_Achr10G22830_001, GSMUA_Achr5G23460_001, GSMUA_Achr1G10680_001, GSMUA_AchrUn_randomG12030_001, GSMUA_Achr9G10590_001, GSMUA_Achr4G28240_001, GSMUA_Achr8G26470_001, GSMUA_Achr4G17300_001, GSMUA_Achr8G10330_001, GSMUA_AchrUn_randomG25790_001, GSMUA_Achr7G20800_001, GSMUA_Achr6G07890_001, GSMUA_Achr11G14790_001, GSMUA_Achr3G05010_001, GSMUA_Achr3G05890_001, GSMUA_Achr2G23100_001, GSMUA_Achr9G28600_001, GSMUA_Achr10G03950_001, GSMUA_Achr5G05550_001, GSMUA_Achr1G26410_001, GSMUA_Achr8G02710_001, GSMUA_Achr11G14160_001,
GSMUA_Achr7G18720_001, GSMUA_Achr7G11910_001, GSMUA_Achr6G27800_001, GSMUA_AchrUn_randomG01290_001, GSMUA_Achr9G16000_001, GSMUA_Achr7G11920_001, GSMUA_Achr7G00050_001, GSMUA_Achr9G01840_001, GSMUA_Achr9G21090_001, GSMUA_Achr2G09140_001, GSMUA_Achr8G09580_001, GSMUA_Achr8G32790_001, GSMUA_Achr6G26020_001, GSMUA_Achr7G04540_001, GSMUA_Achr5G18910_001, GSMUA_Achr5G09670_001, GSMUA_Achr6G25380_001, GSMUA_Achr6G00600_001, GSMUA_Achr9G27050_001, GSMUA_Achr8G33590_001, GSMUA_Achr1G23310_001, GSMUA_Achr2G22490_001, GSMUA_Achr1G23730_001, GSMUA_Achr11G05200_001, GSMUA_Achr3G30510_001,
GSMUA_Achr8G33020_001, GSMUA_Achr3G29640_001, GSMUA_Achr6G03320_001, GSMUA_Achr9G26190_001, GSMUA_Achr5G27400_001, GSMUA_AchrUn_randomG28310_001, GSMUA_Achr3G10000_001, GSMUA_Achr11G17590_001, GSMUA_Achr10G25870_001, GSMUA_Achr10G26900_001, GSMUA_Achr8G23610_001, GSMUA_Achr11G15710_001, GSMUA_Achr6G28730_001, GSMUA_Achr2G08020_001, GSMUA_Achr7G07260_001, GSMUA_Achr6G03980_001, GSMUA_Achr1G09400_001, GSMUA_Achr6G12870_001, GSMUA_Achr5G08040_001, GSMUA_Achr3G19320_001, GSMUA_Achr4G31030_001, GSMUA_Achr1G18860_001, GSMUA_Achr3G25940_001, GSMUA_Achr9G03720_001, GSMUA_AchrUn_randomG12040_001,
GSMUA_Achr6G06840_001, GSMUA_Achr11G25350_001, GSMUA_Achr10G10040_001, GSMUA_AchrUn_randomG16750_001, GSMUA_Achr8G26380_001, GSMUA_Achr11G22890_001, GSMUA_Achr1G23610_001, GSMUA_Achr4G02040_001, GSMUA_Achr9G16820_001, GSMUA_Achr4G21990_001, GSMUA_Achr10G23810_001, GSMUA_Achr6G10710_001, GSMUA_Achr2G02330_001, GSMUA_Achr9G07070_001, GSMUA_Achr10G18690_001, GSMUA_Achr5G27390_001, GSMUA_Achr3G01850_001, GSMUA_Achr1G19310_001, GSMUA_Achr6G11750_001, GSMUA_AchrUn_randomG04620_001, GSMUA_Achr2G15080_001, GSMUA_Achr8G13380_001, GSMUA_Achr7G22300_001, GSMUA_Achr3G30870_001, GSMUA_Achr10G10080_001,
GSMUA_Achr3G32460_001, GSMUA_Achr11G02470_001, GSMUA_Achr8G23650_001, GSMUA_Achr7G20720_001, GSMUA_AchrUn_randomG24330_001, GSMUA_Achr8G33440_001, GSMUA_Achr1G05750_001, GSMUA_Achr6G30480_001, GSMUA_Achr1G09540_001, GSMUA_AchrUn_randomG03570_001, GSMUA_Achr11G22770_001, GSMUA_AchrUn_randomG20920_001, GSMUA_Achr1G14570_001, GSMUA_Achr8G21570_001, GSMUA_Achr1G08190_001, GSMUA_Achr6G03750_001, GSMUA_Achr8G16680_001, GSMUA_Achr9G13040_001, GSMUA_Achr2G19840_001, GSMUA_Achr6G15880_001, GSMUA_AchrUn_randomG05990_001, GSMUA_Achr2G20120_001, GSMUA_Achr8G17240_001, GSMUA_Achr4G10100_001, GSMUA_Achr1G26180_001,
GSMUA_Achr5G09210_001, GSMUA_Achr4G16610_001, GSMUA_Achr6G33660_001, GSMUA_Achr9G05090_001, GSMUA_Achr1G21390_001, GSMUA_Achr11G04830_001, GSMUA_Achr8G06510_001, GSMUA_Achr9G08650_001, GSMUA_Achr8G10820_001, GSMUA_Achr4G20400_001, GSMUA_Achr10G17350_001, GSMUA_Achr6G19660_001, GSMUA_Achr5G20360_001, GSMUA_Achr7G00590_001, GSMUA_Achr5G13652_001, GSMUA_Achr9G19220_001, GSMUA_Achr7G20450_001, GSMUA_Achr7G15020_001, GSMUA_Achr2G01790_001, GSMUA_Achr2G08260_001, GSMUA_Achr5G14070_001, GSMUA_Achr8G05560_001, GSMUA_Achr1G20460_001, GSMUA_Achr6G33210_001, GSMUA_Achr11G02240_001,
GSMUA_Achr7G07750_001, GSMUA_Achr3G09860_001, GSMUA_Achr10G01540_001, GSMUA_Achr1G17680_001, GSMUA_Achr1G27890_001, GSMUA_Achr10G27770_001, GSMUA_Achr6G07910_001, GSMUA_Achr8G29200_001, GSMUA_Achr4G17130_001, GSMUA_Achr6G09340_001, GSMUA_Achr3G29410_001, GSMUA_Achr5G01810_001, GSMUA_Achr6G15600_001, GSMUA_Achr10G27650_001, GSMUA_Achr5G13020_001, GSMUA_Achr10G05420_001, GSMUA_Achr5G02300_001, GSMUA_Achr1G26780_001, GSMUA_Achr2G21230_001, GSMUA_Achr10G26370_001, GSMUA_Achr6G07680_001, GSMUA_Achr6G09650_001, GSMUA_Achr8G02420_001, GSMUA_Achr5G03950_001, GSMUA_Achr11G19840_001,
GSMUA_Achr4G07740_001, GSMUA_Achr3G30190_001, GSMUA_Achr8G24300_001, GSMUA_Achr4G07730_001, GSMUA_Achr1G15360_001, GSMUA_Achr3G30480_001, GSMUA_AchrUn_randomG20060_001, GSMUA_Achr10G20220_001, GSMUA_Achr11G17840_001, GSMUA_Achr5G20980_001, GSMUA_Achr8G34270_001, GSMUA_AchrUn_randomG00210_001, GSMUA_Achr7G10860_001, GSMUA_Achr8G05060_001, GSMUA_AchrUn_randomG19250_001, GSMUA_Achr1G17900_001, GSMUA_Achr1G16960_001, GSMUA_Achr9G00520_001, GSMUA_Achr3G07040_001, GSMUA_AchrUn_randomG00460_001, GSMUA_Achr1G19230_001, GSMUA_Achr8G06640_001, GSMUA_Achr10G29330_001, GSMUA_Achr9G18100_001, GSMUA_Achr1G18690_001,
GSMUA_Achr5G28600_001, GSMUA_Achr1G00890_001, GSMUA_Achr2G12450_001, GSMUA_Achr11G02670_001, GSMUA_Achr4G23470_001, GSMUA_Achr3G26770_001, GSMUA_Achr8G20350_001, GSMUA_Achr7G08810_001, GSMUA_Achr10G22820_001, GSMUA_Achr2G06100_001, GSMUA_Achr6G04610_001, GSMUA_Achr10G07300_001, GSMUA_Achr10G23820_001, GSMUA_AchrUn_randomG02110_001, GSMUA_Achr7G11270_001, GSMUA_Achr4G07220_001, GSMUA_Achr8G20970_001, GSMUA_Achr5G12220_001, GSMUA_AchrUn_randomG10780_001, GSMUA_Achr4G11270_001, GSMUA_Achr3G22760_001, GSMUA_AchrUn_randomG17760_001, GSMUA_Achr8G04470_001, GSMUA_Achr3G32080_001, GSMUA_Achr8G30530_001,
GSMUA_Achr11G21950_001, GSMUA_Achr3G27560_001, GSMUA_Achr4G27690_001, GSMUA_AchrUn_randomG01860_001, GSMUA_Achr3G19000_001, GSMUA_Achr10G10360_001, GSMUA_Achr7G20580_001, GSMUA_Achr3G13270_001, GSMUA_Achr6G25240_001, GSMUA_Achr2G02510_001, GSMUA_Achr3G08530_001, GSMUA_Achr9G14580_001, GSMUA_Achr3G05020_001, GSMUA_Achr10G13600_001, GSMUA_Achr3G25640_001, GSMUA_Achr6G35920_001, GSMUA_Achr6G10980_001, GSMUA_Achr4G30520_001, GSMUA_Achr1G05820_001, GSMUA_Achr5G19570_001, GSMUA_Achr7G24310_001, GSMUA_Achr8G22230_001, GSMUA_Achr6G34000_001, GSMUA_Achr9G19710_001, GSMUA_Achr11G10330_001,
GSMUA_Achr10G21320_001, GSMUA_Achr9G10670_001, GSMUA_Achr4G02490_001, GSMUA_Achr11G01980_001, GSMUA_Achr5G09780_001, GSMUA_Achr1G13090_001, GSMUA_Achr6G16690_001, GSMUA_Achr9G16750_001, GSMUA_Achr5G27860_001, GSMUA_Achr1G18410_001, GSMUA_Achr5G02700_001, GSMUA_AchrUn_randomG18110_001, GSMUA_Achr2G04010_001, GSMUA_Achr2G12150_001, GSMUA_Achr8G30520_001, GSMUA_Achr3G21310_001, GSMUA_Achr8G22250_001, GSMUA_Achr3G08820_001, GSMUA_AchrUn_randomG08140_001, GSMUA_Achr5G28980_001, GSMUA_Achr2G16660_001, GSMUA_Achr8G27030_001, GSMUA_Achr2G13890_001, GSMUA_Achr9G21440_001, GSMUA_Achr10G16422_001,
GSMUA_Achr6G06770_001, GSMUA_AchrUn_randomG27030_001, GSMUA_Achr1G10010_001, GSMUA_Achr2G21380_001, GSMUA_Achr10G06510_001, GSMUA_AchrUn_randomG20610_001, GSMUA_Achr7G23900_001, GSMUA_Achr2G15180_001, GSMUA_AchrUn_randomG20140_001, GSMUA_Achr6G09610_001, GSMUA_Achr6G15950_001, GSMUA_Achr2G22310_001, GSMUA_Achr1G21900_001, GSMUA_Achr1G01330_001, GSMUA_Achr10G25610_001, GSMUA_Achr11G07020_001, GSMUA_Achr7G19330_001, GSMUA_Achr6G08170_001, GSMUA_Achr4G23110_001, GSMUA_Achr8G05000_001, GSMUA_Achr6G13510_001, GSMUA_Achr3G13670_001, GSMUA_AchrUn_randomG19570_001, GSMUA_Achr11G15690_001, GSMUA_Achr5G22530_001,
GSMUA_Achr1G27650_001, GSMUA_Achr2G01360_001, GSMUA_Achr10G09870_001, GSMUA_Achr3G17820_001, GSMUA_Achr3G22710_001, GSMUA_Achr8G19620_001, GSMUA_Achr8G11230_001, GSMUA_Achr10G24530_001, GSMUA_Achr4G25210_001, GSMUA_Achr6G33240_001, GSMUA_Achr3G24280_001, GSMUA_Achr9G28240_001, GSMUA_Achr4G06650_001, GSMUA_Achr5G05290_001, GSMUA_Achr3G26030_001, GSMUA_Achr3G07050_001, GSMUA_Achr7G18240_001, GSMUA_Achr10G08830_001, GSMUA_Achr10G04570_001, GSMUA_Achr7G05170_001, GSMUA_Achr5G04750_001, GSMUA_Achr3G03120_001, GSMUA_Achr10G21680_001, GSMUA_Achr3G00750_001, GSMUA_Achr8G20590_001,
GSMUA_Achr5G02750_001, GSMUA_Achr10G21730_001, GSMUA_Achr8G29010_001, GSMUA_Achr8G28460_001, GSMUA_Achr2G22000_001, GSMUA_Achr8G34280_001, GSMUA_Achr8G22090_001, GSMUA_Achr8G12590_001, GSMUA_Achr5G13470_001, GSMUA_Achr4G05820_001, GSMUA_Achr1G07240_001, GSMUA_Achr6G28200_001, GSMUA_Achr2G22190_001, GSMUA_Achr10G28650_001, GSMUA_Achr10G10550_001, GSMUA_Achr2G05050_001, GSMUA_Achr11G06820_001, GSMUA_Achr4G15230_001, GSMUA_Achr6G23590_001, GSMUA_Achr6G25590_001, GSMUA_Achr4G21150_001, GSMUA_Achr1G08590_001, GSMUA_Achr4G07780_001, GSMUA_Achr6G29520_001, GSMUA_Achr9G29670_001,
GSMUA_Achr8G33330_001, GSMUA_Achr8G23000_001, GSMUA_Achr5G20720_001, GSMUA_AchrUn_randomG03500_001, GSMUA_Achr5G19890_001, GSMUA_Achr4G30020_001, GSMUA_Achr3G32410_001, GSMUA_Achr8G11020_001, GSMUA_Achr10G26930_001, GSMUA_Achr8G13000_001, GSMUA_Achr6G16820_001, GSMUA_Achr4G02610_001, GSMUA_Achr4G14980_001, GSMUA_Achr4G10410_001, GSMUA_Achr6G33420_001, GSMUA_Achr1G22180_001, GSMUA_Achr2G15190_001, GSMUA_Achr11G03100_001, GSMUA_Achr11G15580_001, GSMUA_Achr11G11820_001, GSMUA_Achr7G27580_001, GSMUA_Achr6G27020_001, GSMUA_Achr7G05720_001, GSMUA_Achr9G16450_001, GSMUA_Achr7G17350_001,
GSMUA_Achr8G05450_001, GSMUA_Achr8G03560_001, GSMUA_Achr9G18020_001, GSMUA_Achr11G21940_001, GSMUA_Achr11G04760_001, GSMUA_Achr11G00170_001, GSMUA_AchrUn_randomG05800_001, GSMUA_Achr10G15260_001, GSMUA_Achr3G02980_001, GSMUA_Achr9G24140_001, GSMUA_Achr3G17280_001, GSMUA_Achr1G28140_001, GSMUA_Achr6G28970_001, GSMUA_Achr8G26370_001, GSMUA_Achr10G19070_001, GSMUA_Achr8G30900_001, GSMUA_Achr11G14530_001, GSMUA_Achr4G01030_001, GSMUA_Achr3G20530_001, GSMUA_Achr11G19140_001, GSMUA_Achr1G20590_001, GSMUA_Achr11G06870_001, GSMUA_AchrUn_randomG01600_001, GSMUA_AchrUn_randomG11590_001, GSMUA_Achr3G32250_001,
GSMUA_Achr1G24750_001, GSMUA_AchrUn_randomG22160_001, GSMUA_Achr3G21920_001, GSMUA_Achr3G13120_001, GSMUA_Achr3G07070_001, GSMUA_Achr6G06130_001, GSMUA_Achr6G11840_001, GSMUA_Achr10G10270_001, GSMUA_AchrUn_randomG20150_001, GSMUA_Achr8G23470_001, GSMUA_Achr4G21270_001, GSMUA_Achr11G11090_001, GSMUA_Achr7G17780_001, GSMUA_Achr2G19160_001, GSMUA_AchrUn_randomG06500_001, GSMUA_AchrUn_randomG07200_001, GSMUA_Achr10G31000_001, GSMUA_Achr3G07840_001, GSMUA_Achr9G18520_001, GSMUA_Achr2G04430_001, GSMUA_Achr10G23950_001, GSMUA_Achr6G07640_001, GSMUA_Achr10G15660_001, GSMUA_Achr5G27090_001, GSMUA_Achr9G27180_001,
GSMUA_AchrUn_randomG02190_001, GSMUA_Achr4G14750_001, GSMUA_AchrUn_randomG23890_001, GSMUA_Achr5G12900_001, GSMUA_Achr9G22020_001, GSMUA_Achr6G30450_001, GSMUA_Achr2G08190_001, GSMUA_Achr7G04380_001, GSMUA_Achr4G11260_001, GSMUA_Achr11G19550_001, GSMUA_Achr10G19600_001, GSMUA_Achr4G33100_001, GSMUA_Achr2G19960_001, GSMUA_Achr8G25090_001, GSMUA_Achr1G23680_001, GSMUA_Achr4G28680_001, GSMUA_Achr1G17780_001, GSMUA_Achr3G00700_001, GSMUA_Achr9G04870_001, GSMUA_Achr3G05062_001, GSMUA_AchrUn_randomG04720_001, GSMUA_Achr9G02300_001, GSMUA_Achr10G07260_001, GSMUA_Achr9G21730_001, GSMUA_Achr8G00920_001,
GSMUA_Achr7G25070_001, GSMUA_Achr4G12810_001, GSMUA_Achr5G21010_001, GSMUA_Achr6G10910_001, GSMUA_Achr4G30530_001, GSMUA_Achr3G25970_001, GSMUA_Achr9G28770_001, GSMUA_Achr11G06830_001, GSMUA_Achr6G35750_001, GSMUA_Achr9G19572_001, GSMUA_AchrUn_randomG04300_001, GSMUA_Achr1G27730_001, GSMUA_Achr11G02080_001, GSMUA_Achr9G28590_001, GSMUA_Achr9G27490_001, GSMUA_Achr9G03260_001, GSMUA_Achr8G02150_001, GSMUA_Achr7G09480_001, GSMUA_Achr5G08440_001, GSMUA_Achr7G04330_001, GSMUA_Achr1G04270_001, GSMUA_Achr10G02040_001, GSMUA_AchrUn_randomG27300_001, GSMUA_Achr11G01340_001, GSMUA_Achr8G11730_001,
GSMUA_Achr8G05030_001, GSMUA_Achr5G21650_001, GSMUA_Achr8G20930_001, GSMUA_Achr7G25910_001, GSMUA_Achr5G21960_001, GSMUA_Achr9G14950_001, GSMUA_Achr9G28200_001, GSMUA_Achr3G29940_001, GSMUA_Achr2G22590_001, GSMUA_Achr3G15180_001, GSMUA_Achr8G19290_001, GSMUA_Achr3G24660_001, GSMUA_Achr1G11880_001, GSMUA_Achr7G09300_001, GSMUA_Achr6G16220_001, GSMUA_Achr6G11320_001, GSMUA_Achr6G35950_001, GSMUA_Achr1G13880_001, GSMUA_Achr2G03390_001, GSMUA_Achr9G03950_001, GSMUA_Achr9G19310_001, GSMUA_Achr5G07780_001, GSMUA_Achr8G18170_001, GSMUA_AchrUn_randomG25780_001, GSMUA_Achr3G06220_001,
GSMUA_Achr8G12400_001, GSMUA_Achr4G17000_001, GSMUA_Achr6G21800_001, GSMUA_Achr8G25880_001, GSMUA_Achr3G27030_001, GSMUA_Achr10G19120_001, GSMUA_AchrUn_randomG05230_001, GSMUA_Achr5G04730_001, GSMUA_Achr5G13880_001, GSMUA_Achr11G23660_001, GSMUA_Achr8G24990_001, GSMUA_Achr8G05080_001, GSMUA_Achr1G23450_001, GSMUA_Achr7G06940_001, GSMUA_Achr2G00410_001, GSMUA_Achr8G08210_001, GSMUA_Achr8G07620_001, GSMUA_AchrUn_randomG15690_001, GSMUA_Achr6G17430_001, GSMUA_Achr7G09910_001, GSMUA_Achr11G24110_001, GSMUA_Achr10G09680_001, GSMUA_Achr3G31820_001, GSMUA_Achr3G15750_001, GSMUA_Achr4G30070_001,
GSMUA_Achr4G11110_001, GSMUA_Achr2G05550_001, GSMUA_Achr2G15550_001, GSMUA_Achr8G04950_001, GSMUA_Achr7G11103_001, GSMUA_Achr5G08600_001, GSMUA_Achr4G18990_001, GSMUA_Achr10G15250_001, GSMUA_Achr1G05730_001, GSMUA_Achr7G06180_001, GSMUA_Achr7G15480_001, GSMUA_Achr9G28360_001, GSMUA_Achr4G10630_001, GSMUA_Achr7G19090_001, GSMUA_Achr4G11100_001, GSMUA_Achr11G01070_001, GSMUA_AchrUn_randomG16880_001, GSMUA_Achr4G05000_001, GSMUA_Achr8G25080_001, GSMUA_Achr6G18330_001, GSMUA_Achr3G08860_001, GSMUA_Achr4G03430_001, GSMUA_Achr1G05700_001, GSMUA_Achr4G06060_001, GSMUA_Achr6G02910_001,
GSMUA_Achr11G14960_001, GSMUA_Achr6G04060_001, GSMUA_Achr10G15222_001, GSMUA_Achr8G30660_001, GSMUA_Achr2G17750_001, GSMUA_Achr9G15850_001, GSMUA_Achr4G13210_001, GSMUA_Achr7G25520_001, GSMUA_Achr8G15200_001, GSMUA_Achr2G10870_001, GSMUA_Achr3G22570_001, GSMUA_Achr7G14790_001, GSMUA_Achr3G29090_001, GSMUA_Achr9G03440_001, GSMUA_Achr4G18950_001, GSMUA_Achr2G02430_001, GSMUA_Achr11G02680_001, GSMUA_AchrUn_randomG23760_001, GSMUA_Achr3G15490_001, GSMUA_Achr8G18360_001, GSMUA_Achr3G08522_001, GSMUA_Achr4G24690_001, GSMUA_Achr8G04170_001, GSMUA_Achr2G06110_001, GSMUA_Achr3G12510_001,
GSMUA_Achr4G25180_001, GSMUA_Achr6G12340_001, GSMUA_Achr9G09830_001, GSMUA_Achr3G10450_001, GSMUA_Achr5G01320_001, GSMUA_Achr4G14830_001, GSMUA_Achr3G10830_001, GSMUA_Achr11G08210_001, GSMUA_Achr7G09280_001, GSMUA_Achr4G13840_001, GSMUA_Achr11G02700_001, GSMUA_Achr6G12140_001, GSMUA_Achr10G23800_001, GSMUA_Achr8G05900_001, GSMUA_Achr1G13630_001, GSMUA_Achr10G31020_001, GSMUA_Achr10G06812_001, GSMUA_Achr3G06230_001, GSMUA_Achr9G23830_001, GSMUA_Achr9G30230_001, GSMUA_Achr8G22480_001, GSMUA_Achr8G29020_001, GSMUA_Achr2G03950_001, GSMUA_Achr2G08840_001, GSMUA_Achr11G19110_001,
GSMUA_Achr1G16360_001, GSMUA_Achr6G10390_001, GSMUA_Achr10G28910_001, GSMUA_Achr7G05310_001, GSMUA_Achr10G09060_001, GSMUA_Achr5G03480_001, GSMUA_Achr3G28860_001, GSMUA_Achr5G03550_001, GSMUA_Achr7G27610_001, GSMUA_Achr1G11660_001, GSMUA_Achr4G07570_001, GSMUA_Achr2G01730_001, GSMUA_Achr9G26980_001, GSMUA_Achr11G01060_001, GSMUA_Achr6G16680_001, GSMUA_Achr5G03300_001, GSMUA_Achr10G09510_001, GSMUA_Achr9G19240_001, GSMUA_Achr9G21420_001, GSMUA_Achr4G31300_001, GSMUA_Achr10G19380_001, GSMUA_Achr6G28130_001, GSMUA_Achr6G16780_001, GSMUA_Achr2G12490_001, GSMUA_Achr4G28440_001,
GSMUA_Achr10G17670_001, GSMUA_Achr4G09480_001, GSMUA_Achr6G13520_001, GSMUA_Achr4G15440_001, GSMUA_Achr9G15570_001, GSMUA_Achr1G20750_001, GSMUA_Achr5G11420_001, GSMUA_Achr1G22150_001, GSMUA_Achr2G20130_001, GSMUA_Achr8G30040_001, GSMUA_Achr8G22590_001, GSMUA_Achr1G06330_001, GSMUA_Achr8G24270_001, GSMUA_Achr4G10760_001, GSMUA_Achr3G26700_001, GSMUA_Achr10G05340_001, GSMUA_AchrUn_randomG16220_001, GSMUA_Achr5G20730_001, GSMUA_Achr11G03590_001, GSMUA_Achr1G07750_001, GSMUA_Achr5G27330_001, GSMUA_Achr7G14420_001, GSMUA_Achr7G24660_001, GSMUA_Achr5G21260_001, GSMUA_Achr2G06580_001,
GSMUA_Achr3G20950_001, GSMUA_Achr11G13910_001, GSMUA_Achr8G30890_001, GSMUA_AchrUn_randomG02472_001, GSMUA_Achr8G31390_001, GSMUA_Achr4G02420_001, GSMUA_Achr4G14840_001, GSMUA_Achr6G17760_001, GSMUA_Achr8G19940_001, GSMUA_Achr6G01010_001, GSMUA_Achr9G30820_001, GSMUA_Achr6G09890_001, GSMUA_Achr4G30680_001, GSMUA_Achr4G08330_001, GSMUA_Achr11G25290_001, GSMUA_AchrUn_randomG18400_001, GSMUA_Achr2G02490_001, GSMUA_Achr5G05960_001, GSMUA_Achr5G01760_001, GSMUA_AchrUn_randomG04030_001, GSMUA_Achr1G03410_001, GSMUA_Achr4G20520_001, GSMUA_Achr3G30210_001, GSMUA_Achr3G01240_001, GSMUA_Achr5G26080_001,
GSMUA_Achr8G04710_001, GSMUA_Achr10G22180_001, GSMUA_Achr4G31400_001, GSMUA_Achr11G14580_001, GSMUA_Achr7G14830_001, GSMUA_Achr1G01030_001, GSMUA_Achr4G29380_001, GSMUA_Achr8G03090_001, GSMUA_Achr2G09310_001, GSMUA_Achr7G05070_001, GSMUA_Achr8G14810_001, GSMUA_Achr8G13140_001, GSMUA_Achr3G18800_001, GSMUA_Achr9G19550_001, GSMUA_Achr5G26300_001, GSMUA_Achr11G06480_001, GSMUA_Achr1G23900_001, GSMUA_Achr5G00930_001, GSMUA_Achr5G21580_001, GSMUA_Achr4G00840_001, GSMUA_Achr6G21600_001, GSMUA_Achr6G03020_001, GSMUA_Achr3G28070_001, GSMUA_Achr10G16000_001, GSMUA_Achr4G11910_001,
GSMUA_Achr6G02900_001, GSMUA_Achr2G04570_001, GSMUA_AchrUn_randomG00990_001, GSMUA_Achr6G33980_001, GSMUA_Achr8G18890_001, GSMUA_Achr2G06760_001, GSMUA_Achr4G15780_001, GSMUA_Achr3G19730_001, GSMUA_Achr11G02970_001, GSMUA_Achr8G20580_001, GSMUA_Achr3G19180_001, GSMUA_Achr8G16330_001, GSMUA_Achr5G24010_001, GSMUA_Achr1G00010_001, GSMUA_Achr5G11050_001, GSMUA_Achr2G06390_001, GSMUA_Achr3G31410_001, GSMUA_Achr5G19760_001, GSMUA_Achr1G10890_001, GSMUA_Achr6G36890_001, GSMUA_AchrUn_randomG10250_001, GSMUA_Achr5G23060_001, GSMUA_Achr7G06170_001, GSMUA_Achr9G04410_001, GSMUA_Achr8G22100_001,
GSMUA_Achr1G16160_001, GSMUA_Achr6G30840_001, GSMUA_Achr8G09700_001, GSMUA_Achr6G21940_001, GSMUA_Achr6G29290_001, GSMUA_Achr3G10340_001, GSMUA_Achr7G05380_001, GSMUA_Achr9G28210_001, GSMUA_Achr11G13180_001, GSMUA_Achr4G14190_001, GSMUA_Achr11G04970_001, GSMUA_Achr4G00870_001, GSMUA_Achr7G10690_001, GSMUA_Achr9G11070_001, GSMUA_Achr6G36970_001, GSMUA_Achr9G16630_001, GSMUA_Achr5G07680_001, GSMUA_Achr2G07830_001, GSMUA_Achr3G25450_001, GSMUA_Achr11G03210_001, GSMUA_Achr9G11250_001, GSMUA_Achr2G01110_001, GSMUA_Achr11G04300_001, GSMUA_Achr8G26660_001, GSMUA_Achr8G10240_001,
GSMUA_Achr6G10160_001, GSMUA_Achr8G29000_001, GSMUA_Achr7G18560_001, GSMUA_Achr8G12320_001, GSMUA_Achr9G08640_001, GSMUA_Achr8G03900_001, GSMUA_Achr1G23600_001, GSMUA_AchrUn_randomG19330_001, GSMUA_Achr5G25440_001, GSMUA_Achr10G29080_001, GSMUA_Achr5G23200_001, GSMUA_Achr5G09660_001, GSMUA_Achr6G09230_001, GSMUA_Achr3G07540_001, GSMUA_Achr8G01300_001, GSMUA_Achr6G04070_001, GSMUA_Achr1G03150_001, GSMUA_Achr7G04980_001, GSMUA_AchrUn_randomG08690_001, GSMUA_Achr9G07200_001, GSMUA_Achr11G24100_001, GSMUA_Achr9G19880_001, GSMUA_Achr4G19960_001, GSMUA_Achr8G34070_001, GSMUA_Achr4G22680_001,
GSMUA_AchrUn_randomG14270_001, GSMUA_Achr8G33030_001, GSMUA_Achr4G33040_001, GSMUA_Achr6G10040_001, GSMUA_Achr2G04880_001, GSMUA_Achr7G11790_001, GSMUA_Achr11G16210_001, GSMUA_Achr11G14162_001, GSMUA_Achr8G06010_001, GSMUA_Achr9G10680_001, GSMUA_Achr5G06380_001, GSMUA_Achr10G00890_001, GSMUA_Achr9G00420_001, GSMUA_Achr6G13880_001, GSMUA_Achr4G02500_001, GSMUA_Achr6G15210_001, GSMUA_AchrUn_randomG12780_001, GSMUA_Achr11G03450_001, GSMUA_Achr3G11110_001, GSMUA_Achr11G05510_001, GSMUA_Achr1G15620_001, GSMUA_Achr4G10680_001, GSMUA_AchrUn_randomG14660_001, GSMUA_Achr3G07630_001, GSMUA_Achr8G29990_001,
GSMUA_Achr4G06900_001, GSMUA_Achr3G25800_001, GSMUA_Achr9G17720_001, GSMUA_Achr1G15650_001, GSMUA_Achr10G08460_001, GSMUA_Achr7G26100_001, GSMUA_Achr9G26800_001, GSMUA_Achr3G01660_001, GSMUA_Achr1G12610_001, GSMUA_Achr6G18240_001, GSMUA_Achr2G11070_001, GSMUA_Achr4G32370_001, GSMUA_Achr7G12290_001, GSMUA_Achr8G30100_001, GSMUA_AchrUn_randomG16100_001, GSMUA_Achr3G11080_001, GSMUA_Achr11G04980_001, GSMUA_Achr6G05840_001, GSMUA_Achr11G08740_001, GSMUA_AchrUn_randomG17860_001, GSMUA_Achr8G29050_001, GSMUA_Achr5G03720_001, GSMUA_Achr8G03010_001, GSMUA_Achr6G14900_001, GSMUA_Achr9G13280_001,
GSMUA_Achr9G22930_001, GSMUA_Achr10G25600_001, GSMUA_Achr10G13670_001, GSMUA_Achr9G16810_001, GSMUA_Achr9G08270_001, GSMUA_Achr6G16370_001, GSMUA_Achr6G15090_001, GSMUA_Achr9G19630_001, GSMUA_Achr1G24480_001, GSMUA_Achr8G28130_001, GSMUA_Achr9G21210_001, GSMUA_Achr9G23170_001, GSMUA_AchrUn_randomG07070_001, GSMUA_Achr2G11060_001, GSMUA_Achr5G05660_001, GSMUA_Achr9G19740_001, GSMUA_Achr9G12110_001, GSMUA_Achr10G09460_001, GSMUA_Achr1G27810_001, GSMUA_Achr5G26480_001, GSMUA_Achr3G30800_001, GSMUA_Achr2G19830_001, GSMUA_Achr1G09530_001, GSMUA_Achr4G30670_001, GSMUA_Achr1G17910_001,
GSMUA_Achr7G08440_001, GSMUA_Achr7G20770_001

Regulon: GSMUA_Achr5G14150_001 targets
